Organism: Aquilegia oxysepala
Source: MapMan bin assignment (PLAZA 5.0)

Genes assigned to this bin (3):
- Aqoxy1G00386
- Aqoxy4G01955
- Aqoxy7G02965

MapMan bin: Protein biosynthesis > ribosome biogenesis > rRNA biosynthesis > ITS2 rRNA removal > pre-rRNA cleavage factor (LAS1)
Identifier: 17.1.1.9.1
Parent bin: Protein biosynthesis > ribosome biogenesis > rRNA biosynthesis > ITS2 rRNA removal
